MapMan bin: Lipid metabolism > phytosterol biosynthesis > plant sterol pathway > sterol delta8-delta7 isomerase
Species: Durio zibethinus
Database: MapMan bin assignment (PLAZA 5.0)
Identifier: 5.5.1.4
Parent bin: Lipid metabolism > phytosterol biosynthesis > plant sterol pathway

Genes assigned to this bin (1):
- Duzib187G0077
